Tryptophan metabolism in unclassified Coprobacter (metagenomic species pangenome msp_1360)
Subsystem of Gut microbiome atlas model msp_1360, a genome-scale metabolic model of unclassified Coprobacter (metagenomic species pangenome msp_1360). It holds 6 reactions.
The model file names no subsystems; reactions are grouped by the subsystem or pathway that their identifiers have in BiGG, VMH, KEGG or MetaCyc, so a group may be only a fragment of its pathway.

- H2O + Formylanthranilate ⇌ Formate + H+ + Anthranilate in the cytosol. N-Formylanthranilate amidohydrolase (EC 3.5.1.9), no gene assigned.
- H2O + N-Formylkynurenine ⇌ Formate + H+ + L-Kynurenine in the cytosol. N-Formyl-L-kynurenine amidohydrolase (EC 3.5.1.9), no gene assigned.
- H2O + 5-Hydroxy-N-formylkynurenine ⇌ Formate + H+ + 5-Hydroxykynurenine in the cytosol. Aryl-formylamine amidohydrolase (EC 3.5.1.9), no gene assigned.
- Indole-3-acetamide → H2O + 3-Indoleacetonitrile in the cytosol. Indole-3-acetamide hydro-lyase (EC 4.2.1.84), no gene assigned.
- 2 H2O + 3-Indoleacetonitrile ⇌ NH3 + Indoleacetate in the cytosol. 3-Indoleacetonitrile aminohydrolase (EC 3.5.5.1), no gene assigned.
- 4 O2 + 2 3-Hydroxyanthranilate → 2 H2O2 + 2 O2- + Cinnavalininate in the cytosol. Hydorogen-peroxide:hydrogen-peroxide oxidoreductase (EC 1.11.1.6), no gene assigned.